EMBL GEMs Thermicanus aegyptius DSM 12793: Fatty Acid Degradation
Organism: Thermicanus aegyptius DSM 12793
3 reactions and 7 genes.
The model file names no subsystems; reactions are grouped by the subsystem or pathway that their identifiers have in BiGG, VMH, KEGG or MetaCyc, so a group may be only a fragment of its pathway.

1. Acyl-CoA dehydrogenase (butanoyl-CoA) (ACOAD1), EC 1.3.99.2
   Crotonoyl-CoA + H+ + Nicotinamide adenine dinucleotide - reduced -> Butanoyl-CoA + Nicotinamide adenine dinucleotide  (cytosol)
   Genes: WP_005586196.1 or WP_005586694.1 or WP_028986368.1 or WP_028988388.1 or WP_028988389.1

2. Acyl-CoA dehydrogenase (hexanoyl-CoA) (ACOAD2), EC 1.3.1.44
   H+ + Trans-Hex-2-enoyl-CoA + Nicotinamide adenine dinucleotide - reduced -> Hexanoyl-CoA (n-C6:0CoA) + Nicotinamide adenine dinucleotide  (cytosol)
   Genes: WP_028988388.1 or WP_028988389.1

3. Fatty acid  CoA ligase  tetradecanoate (FACOAL140)
   ATP + Coenzyme A + Tetradecanoate (n-C14:0) -> AMP + Diphosphate + Tetradecanoyl-CoA (n-C14:0CoA)  (cytosol)
   Genes: WP_028987315.1 or WP_028987789.1

Genes: WP_005586196.1, WP_005586694.1, WP_028986368.1, WP_028988388.1, WP_028988389.1, WP_028987315.1, WP_028987789.1